Organism: Xenopus tropicalis

Inferred computationally, by protein orthology, from the curated human pathway; names of forms and residue numbers follow that pathway's proteins.

Steps, following the curated links (steps without a link are placed after those that make their inputs):

Step 1. Vamp And trans-Golgi Network AP-1 Binding Coupled With Cargo Capture On Lysosome Vesicle Destined Golgi Membrane
AP-1 Complex [cytosol] + Lysosome Destined Cargo [Golgi lumen] + Lysosome Destined Cargo [Golgi membrane] + ARRB1 [cytosol] + Vamp [Golgi membrane] + Arf1-GTP [Golgi membrane] -> Lysosome Destined Cargo:AP-1:Arf1-GTP:beta-Arrestin-1:Vamp Complex [Golgi membrane]
Where:
  AP-1 Complex = complex of AP1B1, AP1G1, AP-1 sigma, AP-1 mu
  AP-1 sigma = any of AP1S1, AP1S2, AP1S3
  AP-1 mu = any of AP1M1, AP1M2
  Lysosome Destined Cargo = any of CTSZ, DNASE2, TXNDC5, GNS
  Vamp = any of VAMP2, VAMP7, VAMP8
  Arf1-GTP = complex of GTP, ARF1
  Lysosome Destined Cargo:AP-1:Arf1-GTP:beta-Arrestin-1:Vamp Complex = complex of Lysosome Destined Cargo, Lysosome Destined Cargo, Vamp, ARRB1, AP-1 Complex, Arf1-GTP
PMID: 11994746, 17116749, 11694590
Next: step 2

Step 2. trans-Golgi Network Lysosome Vesicle Destined Membrane Coat Assembly
SH3GL2 [cytosol] + DNM2 [cytosol] + 52 Lysosome Destined Cargo:AP-1:Arf1-GTP:beta-Arrestin-1:Vamp Complex [Golgi membrane] + 48 Clathrin Triskelion [cytosol] -> 52 Pi [cytosol] + 52 Arf1-GDP [cytosol] + Lysosome Destined Cargo:AP-1:Beta-arrestin:Vamp:Clathrin Triskelion:Dynamin:Endophilin Complex [Golgi membrane]
Where:
  Clathrin Triskelion = complex of 3 CLTC-1, 3 clta
  Arf1-GDP = complex of GDP, ARF1
  Lysosome Destined Cargo:AP-1:Beta-arrestin:Vamp:Clathrin Triskelion:Dynamin:Endophilin Complex = complex of 52 Lysosome Destined Cargo:AP-1:beta-Arrestin-1:Vamp Complex, SH3GL2, 48 Clathrin Triskelion, DNM2
  Lysosome Destined Cargo:AP-1:beta-Arrestin-1:Vamp Complex = complex of Lysosome Destined Cargo, Lysosome Destined Cargo, Vamp, ARRB1, AP-1 Complex
PMID: 11994746, 10394364
Next: step 3

Step 3. trans-Golgi Network Lysosomal Vesicle Scission
GTP [cytosol] + Lysosome Destined Cargo:AP-1:Beta-arrestin:Vamp:Clathrin Triskelion:Dynamin:Endophilin Complex [Golgi membrane] -> SH3GL2 [cytosol] + GDP [cytosol] + DNM2 [cytosol] + Lysosome Cargo:AP-1:Beta-arrestin:Clathrin Triskelion:Vamp Complex [lysosomal membrane] + Pi [cytosol]
Catalysed by: Lysosome Destined Cargo:AP-1:Beta-arrestin:Vamp:Clathrin Triskelion:Dynamin:Endophilin Complex [Golgi membrane], GTPase activity (active unit: DNM2) (EC 3.6.5.-)
Where:
  Lysosome Cargo:AP-1:Beta-arrestin:Clathrin Triskelion:Vamp Complex = complex of 52 Lysosome Cargo, 52 Vamp, 52 ARRB1, 52 AP-1 Complex, 48 Clathrin Triskelion, 52 Lysosome Cargo
  Lysosome Cargo = any of M6PR, bloc1s1
PMID: 11994746, 8670264, 11604418
Next: step 4

Step 4. trans-Golgi Network Derived Lysosomal Vesicle Uncoating
HSC70:Auxillin Complex [cytosol] + Lysosome Cargo:AP-1:Beta-arrestin:Clathrin Triskelion:Vamp Complex [lysosomal membrane] + ATP [cytosol] -> ADP [cytosol] + 52 AP-1 Complex [cytosol] + 52 Lysosome Cargo [lysosomal membrane] + HSC70:Auxillin Complex [cytosol] + 52 Vamp [lysosomal membrane] + 52 ARRB1 [cytosol] + Pi [cytosol] + 48 Clathrin Triskelion [cytosol] + 52 Lysosome Cargo [lysosomal lumen]
Where:
  HSC70:Auxillin Complex = complex of HSPA8, DNAJC6
PMID: 16155256, 11994746, 8524399, 17116749, 8374173
Leads on, in another pathway, to: Vamp7 associated Lysosome to Plasma membrane transport

Step 5. AP4 binds APP
AP4 + APP(18-770) -> AP4:APP
Compartment: trans-Golgi network membrane
Where:
  AP4 = complex of AP4E1, AP4M1, AP4B1, AP4S1
  AP4:APP = complex of AP4, APP(18-770)
PMID: 10436028, 19559397, 20230749, 11139587, 21620353

Step 6. AP4 transports APP from trans-Golgi network to endosome lumen
AP4:APP [trans-Golgi network membrane] -> AP4:APP [endosome lumen]
Catalysed by: AP4:APP [trans-Golgi network membrane], transmembrane protein transporter activity (active unit: AP4M1)
PMID: 20230749

Step 7. AP1G2 binds HGS and CHMP2A
Homologues of AP1G2 [Golgi membrane] + CHMP2A [cytosol] + HGS [cytosol] -> AP1G2:HGS:CHMP2A [Golgi membrane]
Where:
  Homologues of AP1G2 = any of ap1g1, AP1G2
  AP1G2:HGS:CHMP2A = complex of Homologues of AP1G2, CHMP2A, HGS
PMID: 11333915, 9733768, 16867982, 20708039

Step 8. CLAT:AP1:CLVS bind PI(3,5)P2
CLAT:AP1:CLVS [trans-Golgi network membrane] + PI(3,5)P2 [lysosomal membrane] -> CLAT:AP1:CLVS:PI(3,5)P2 [clathrin-coated endocytic vesicle]
Where:
  CLAT:AP1:CLVS = complex of AP-1 Complex, CLVS1,2, 3xCLTC:3(CLTA,B)
  CLVS1,2 = any of CLVS1, CLVS2
  3xCLTC:3(CLTA,B) = complex of 3 CLTA,B, 3 CLTC-1
  CLTA,B = any of clta, CLTB
  PI(3,5)P2 = 1-phosphatidyl-1D-myo-inositol 3,5-bisphosphate(5-)
  CLAT:AP1:CLVS:PI(3,5)P2 = complex of CLAT:AP1:CLVS, PI(3,5)P2
PMID: 19651769

Members (35): ap1b1, ap1g1, ap1g2, ap1m1, ap1m2, ap1s1, ap1s2, ap1s3, ap4b1, ap4e1, ap4m1, ap4s1, app, arf1, arrb1, bloc1s1, chmp2a, clta, cltb, cltc, clvs1, clvs2, ctsz, dnajc6, dnase2, dnm2, gns, hgs, hspa8, m6pr, sh3gl2, txndc5, vamp2, vamp7, vamp8

Name of the pathway: Lysosome Vesicle Biogenesis
Reactome R-XTR-432720

Parent pathway: trans-Golgi Network Vesicle Budding